7,8-dihydroneopterin triphosphate biosynthesis in Luteibacter pinisoli

Class: Cofactor biosynthesis. Proteins placed by automatic annotation (unreviewed entries).

Sub-pathway: 7,8-dihydroneopterin triphosphate from GTP
Step 1 of 1: GTP cyclohydrolase I (EC 3.5.4.16). Genes: folE2 (FIV34_14360, A0A4Y5Z4K3), folE (FIV34_18515, A0A4Y5ZA28)
  GTP + H2O = 7,8-dihydroneopterin 3'-triphosphate + formate + H(+) [RHEA:17473]
